A KEGG organism pathway
Organism: Staphylococcus succinus (Prokaryotes > Bacteria > Bacilli > Staphylococcus)
Derived from the reference map by orthology, which does not show that the pathway is active here.
Only part of this genome's gene assignments is listed here.

[Genes]
- rplJ (ACSSAF_11610): large subunit ribosomal protein L10 [K02864]
- rplK (ACSSAF_11620): large subunit ribosomal protein L11 [K02867]
- rplN (ACSSAF_03415): large subunit ribosomal protein L14 [K02874]
- rplO (ACSSAF_03460): large subunit ribosomal protein L15 [K02876]
- rplP (ACSSAF_03400): large subunit ribosomal protein L16 [K02878]
- rplR (ACSSAF_03445): large subunit ribosomal protein L18 [K02881]
- rplT (ACSSAF_05755): large subunit ribosomal protein L20 [K02887]
- rplU (ACSSAF_05930): large subunit ribosomal protein L21 [K02888]
- rplV (ACSSAF_03390): large subunit ribosomal protein L22 [K02890]
- rplW (ACSSAF_03375): large subunit ribosomal protein L23 [K02892]
- rplX (ACSSAF_03420): large subunit ribosomal protein L24 [K02895]
- rpmA (ACSSAF_05940): large subunit ribosomal protein L27 [K02899]
- rpmB (ACSSAF_08490): large subunit ribosomal protein L28 [K02902]
- rpmC (ACSSAF_03405): large subunit ribosomal protein L29 [K02904]
- rplC (ACSSAF_03365): large subunit ribosomal protein L3 [K02906]
- rpmD (ACSSAF_03455): large subunit ribosomal protein L30 [K02907]
- rpmG (ACSSAF_06385): large subunit ribosomal protein L33 [K02913]
- rpmG (ACSSAF_07935): large subunit ribosomal protein L33 [K02913]
- rpmG (ACSSAF_11635): large subunit ribosomal protein L33 [K02913]
- rpmH (ACSSAF_13470): large subunit ribosomal protein L34 [K02914]
- rpmI (ACSSAF_05750): large subunit ribosomal protein L35 [K02916]
- rpmJ (ACSSAF_03480): large subunit ribosomal protein L36 [K02919]
- rplE (ACSSAF_03425): large subunit ribosomal protein L5 [K02931]
- rplL (ACSSAF_11605): large subunit ribosomal protein L7/L12 [K02935]
- rplI (ACSSAF_00075): large subunit ribosomal protein L9 [K02939]
- rpsA (ACSSAF_07075): small subunit ribosomal protein S1 [K02945]
- rpsK (ACSSAF_03490): small subunit ribosomal protein S11 [K02948]
- rpsL (ACSSAF_11580): small subunit ribosomal protein S12 [K02950]
- rpsM (ACSSAF_03485): small subunit ribosomal protein S13 [K02952]
- rpsP (ACSSAF_08395): small subunit ribosomal protein S16 [K02959]
- rpsQ (ACSSAF_03410): small subunit ribosomal protein S17 [K02961]
- rpsR (ACSSAF_12415): small subunit ribosomal protein S18 [K02963]
- rpsS (ACSSAF_03385): small subunit ribosomal protein S19 [K02965]
- rpsB (ACSSAF_08310): small subunit ribosomal protein S2 [K02967]
- rpsU (ACSSAF_06265): small subunit ribosomal protein S21 [K02970]
- rpsC (ACSSAF_03395): small subunit ribosomal protein S3 [K02982]
- rpsD (ACSSAF_05545): small subunit ribosomal protein S4 [K02986]
- rpsE (ACSSAF_03450): small subunit ribosomal protein S5 [K02988]
- rpsF (ACSSAF_12440): small subunit ribosomal protein S6 [K02990]
- rpsG (ACSSAF_11575): small subunit ribosomal protein S7 [K02992]
- rpsH (ACSSAF_03435): small subunit ribosomal protein S8 [K02994]
- rpsI (ACSSAF_03530): small subunit ribosomal protein S9 [K02996]

This pathway is Ribosome - Staphylococcus succinus.
KEGG pathway ssuc03010
Class: Genetic Information Processing > Translation
